L-valine biosynthesis in Streptomyces himalayensis subsp. aureolus

Class: Amino-acid biosynthesis. Proteins placed by automatic annotation (unreviewed entries).

Sub-pathway: L-valine from pyruvate
Step 1 of 4: acetolactate synthase (EC 2.2.1.6). Genes: H1V43_33400 (A0A7W2D7D4), ilvN (H1V43_33395, A0A7W2D7E2)
  2 pyruvate + H(+) = (2S)-2-acetolactate + CO2 [RHEA:25249]
Step 2 of 4: ketol-acid reductoisomerase (NADP(+)) (EC 1.1.1.86); ketol-acid reductoisomerase [NAD(P)(+)] (EC 1.1.1.383). Genes: ilvC (H1V43_33390, A0A7W2D7D6)
  (2R)-2,3-dihydroxy-3-methylbutanoate + NADP(+) = (2S)-2-acetolactate + NADPH + H(+) [RHEA:22068]
  (2R,3R)-2,3-dihydroxy-3-methylpentanoate + NADP(+) = (S)-2-ethyl-2-hydroxy-3-oxobutanoate + NADPH + H(+) [RHEA:13493]
Step 3 of 4: dihydroxy-acid dehydratase (EC 4.2.1.9). Genes: ilvD (H1V43_38970, A0A7W2HKI4)
  (2R,3R)-2,3-dihydroxy-3-methylpentanoate = (S)-3-methyl-2-oxopentanoate + H2O [RHEA:27694]
  (2R)-2,3-dihydroxy-3-methylbutanoate = 3-methyl-2-oxobutanoate + H2O [RHEA:24809]
Step 4 of 4: branched-chain-amino-acid transaminase (EC 2.6.1.42). Genes: H1V43_33320 (A0A7W2D7D1)
  L-valine + 2-oxoglutarate = 3-methyl-2-oxobutanoate + L-glutamate [RHEA:24813]
  L-isoleucine + 2-oxoglutarate = (S)-3-methyl-2-oxopentanoate + L-glutamate [RHEA:24801]
  L-leucine + 2-oxoglutarate = 4-methyl-2-oxopentanoate + L-glutamate [RHEA:18321]
